Selenocysteinyl-tRNA(Sec) biosynthesis in Amycolatopsis arida

Class: Aminoacyl-tRNA biosynthesis. Proteins placed by automatic annotation (unreviewed entries).

Sub-pathway: L-seryl-tRNA(Sec) from L-serine and tRNA(Sec)
Step 1 of 1: serine--tRNA ligase (EC 6.1.1.11). Genes: serS (SAMN05421810_107253, A0A1I5YLT1)
  tRNA(Sec) + L-serine + ATP = L-seryl-tRNA(Sec) + AMP + diphosphate + H(+) [RHEA:42580]
  tRNA(Ser) + L-serine + ATP = L-seryl-tRNA(Ser) + AMP + diphosphate + H(+) [RHEA:12292]
